Organism: Noviherbaspirillum humi. Proteins placed by automatic annotation (unreviewed entries).

Member: 4-hydroxybenzoate polyprenyltransferase (EC 2.5.1.39). Genes: ubiA (SAMN06265795_11515, A0A239KAM3)
  all-trans-octaprenyl diphosphate + 4-hydroxybenzoate = 4-hydroxy-3-(all-trans-octaprenyl)benzoate + diphosphate [RHEA:27782]
Member: 2-methoxy-6-polyprenyl-1,4-benzoquinol methylase (EC 2.1.1.201); demethylmenaquinone methyltransferase (EC 2.1.1.163). Genes: ubiE (SAMN06265795_101531, A0A239CNB3)
  a 2-methoxy-6-(all-trans-polyprenyl)benzene-1,4-diol + S-adenosyl-L-methionine = a 5-methoxy-2-methyl-3-(all-trans-polyprenyl)benzene-1,4-diol + S-adenosyl-L-homocysteine + H(+) [RHEA:28286]
  a 2-demethylmenaquinol + S-adenosyl-L-methionine = a menaquinol + S-adenosyl-L-homocysteine + H(+) [RHEA:42640]
Member: 4-hydroxy-3-polyprenylbenzoate decarboxylase (EC 4.1.1.98). Genes: ubiD (SAMN06265795_102180, A0A239DH11)
  a 4-hydroxy-3-(all-trans-polyprenyl)benzoate + H(+) = a 2-(all-trans-polyprenyl)phenol + CO2 [RHEA:41680]
Member: 3-demethylubiquinol 3-O-methyltransferase (EC 2.1.1.64); 2-polyprenyl-6-hydroxyphenol methylase (EC 2.1.1.222). Genes: ubiG (SAMN06265795_102452, A0A239DZG4)
  a 3-demethylubiquinol + S-adenosyl-L-methionine = a ubiquinol + S-adenosyl-L-homocysteine + H(+) [RHEA:44380]
  a 3-(all-trans-polyprenyl)benzene-1,2-diol + S-adenosyl-L-methionine = a 2-methoxy-6-(all-trans-polyprenyl)phenol + S-adenosyl-L-homocysteine + H(+) [RHEA:31411]
Member: 3-demethoxyubiquinol 3-hydroxylase (EC 1.14.99.60). Genes: coq7 (SAMN06265795_12040, A0A239L8D9)
  a 5-methoxy-2-methyl-3-(all-trans-polyprenyl)benzene-1,4-diol + AH2 + O2 = a 3-demethylubiquinol + A + H2O [RHEA:50908]
Other members. Genes: ubiK (SAMN06265795_101335, A0A239CAZ8), ubiJ (SAMN06265795_101533, A0A239CMW6), ubiB (SAMN06265795_101534, A0A239CNY6), SAMN06265795_11539 (A0A239KA73), SAMN06265795_12527 (A0A239LPZ3)

Pathway: ubiquinone biosynthesis (cofactor biosynthesis) in Noviherbaspirillum humi.
